Ubiquinone and other terpenoid-quinone biosynthesis - Glaesserella sp. 15-184
KEGG pathway gle00130
Organism: Glaesserella sp. 15-184 (Prokaryotes > Bacteria > other Gammaproteobacteria > Glaesserella)
Projected from a reference pathway through KEGG orthologs, so not all of it need apply to this organism.
Only part of this genome's gene assignments is listed here.
Class: Metabolism > Metabolism of cofactors and vitamins

Ubiquinone (UQ), also called coenzyme Q, and plastoquinone (PQ) are electron carriers in oxidative phosphorylation and photosynthesis, respectively. The quinoid nucleus of ubiquinone is derived from the shikimate pathway; 4-hydroxybenzoate is directly formed from chorismate in bacteria, while it can be formed from either chorismate or tyrosine in yeast. The following biosynthesis of terpenoid moiety involves reactions of prenylation, decarboxylation, and three hydroxylations alternating with three methylations. The order of these reactions are somewhat different between bacteria and yeast. Phylloquinone (vitamin K1), menaquinone (vitamin K2), and tocopherol (vitamin E) are fat-soluble vitamins. Phylloquinone is a compound present in all photosynthetic plants serving as a cofactor for photosystem I-mediated electron transport. Menaquinone is an obligatory component of the electron-transfer pathway in bacteria.

Menaquinone biosynthesis, chorismate (+ polyprenyl-PP) => menaquinol (module M00116, complete in this genome):
Step 1: Chorismate <=> Isochorismate (R01717, EC 5.4.4.2). Catalysed by menaquinone-specific isochorismate synthase: CJD39_00555.
Step 2: Isochorismate => 2-Succinyl-5-enolpyruvyl-6-hydroxy-3-cyclohexene-1-carboxylate. Isochorismate + 2-Oxoglutarate <=> 2-Succinyl-5-enolpyruvyl-6-hydroxy-3-cyclohexene-1-carboxylate + CO2 (R08165, EC 2.2.1.9). Catalysed by 2-succinyl-5-enolpyruvyl-6-hydroxy-3-cyclohexene-1-carboxylate synthase: CJD39_10745.
Step 3: 2-Succinyl-5-enolpyruvyl-6-hydroxy-3-cyclohexene-1-carboxylate => (1R,6R)-6-Hydroxy-2-succinylcyclohexa-2,4-diene-1-carboxylate. 2-Succinyl-5-enolpyruvyl-6-hydroxy-3-cyclohexene-1-carboxylate <=> (1R,6R)-6-Hydroxy-2-succinylcyclohexa-2,4-diene-1-carboxylate + Pyruvate (R08166, EC 4.2.99.20). Catalysed by 2-succinyl-6-hydroxy-2,4-cyclohexadiene-1-carboxylate synthase: CJD39_10740.
Step 4: (1R,6R)-6-Hydroxy-2-succinylcyclohexa-2,4-diene-1-carboxylate => 2-Succinylbenzoate. 2-Succinylbenzoate + H2O <=> (1R,6R)-6-Hydroxy-2-succinylcyclohexa-2,4-diene-1-carboxylate (R04031, EC 4.2.1.113). Catalysed by o-succinylbenzoate synthase: CJD39_01990.
Step 5: 2-Succinylbenzoate => 2-Succinylbenzoyl-CoA. ATP + 2-Succinylbenzoate + CoA <=> AMP + Diphosphate + 2-Succinylbenzoyl-CoA (R04030, EC 6.2.1.26). Catalysed by o-succinylbenzoate---CoA ligase: CJD39_03970.
Step 6: 2-Succinylbenzoyl-CoA <=> 1,4-Dihydroxy-2-naphthoyl-CoA. 2-Succinylbenzoyl-CoA <=> 1,4-Dihydroxy-2-naphthoyl-CoA + H2O (R07263, EC 4.1.3.36). Catalysed by naphthoate synthase: CJD39_10295.
Step 7: 1,4-Dihydroxy-2-naphthoyl-CoA => 1,4-Dihydroxy-2-naphthoate. 1,4-Dihydroxy-2-naphthoyl-CoA + H2O <=> 1,4-Dihydroxy-2-naphthoate + CoA (R07262, EC 3.1.2.28). Catalysed by 1,4-dihydroxy-2-naphthoyl-CoA hydrolase: CJD39_08450.
Step 8: 1,4-Dihydroxy-2-naphthoate + all-trans-Polyprenyl diphosphate => Demethylmenaquinol. all-trans-Polyprenyl diphosphate + 1,4-Dihydroxy-2-naphthoate <=> Demethylmenaquinol + Diphosphate + CO2 (R10757, EC 2.5.1.74). Catalysed by 1,4-dihydroxy-2-naphthoate polyprenyltransferase: CJD39_11215.
Step 9: Demethylmenaquinol => Menaquinol. Demethylmenaquinol + S-Adenosyl-L-methionine <=> Menaquinol + S-Adenosyl-L-homocysteine (R09736, EC 2.1.1.163). Catalysed by demethylmenaquinone methyltransferase / 2-methoxy-6-polyprenyl-1,4-benzoquinol methylase: CJD39_10570.

Ubiquinone biosynthesis, prokaryotes, chorismate (+ polyprenyl-PP) => ubiquinol (module M00117, complete in this genome):
Step 1: Chorismate <=> 4-Hydroxybenzoate. 4-Hydroxybenzoate + Pyruvate <=> Chorismate (R01302, EC 4.1.3.40). Catalysed by chorismate lyase: CJD39_10065.
Step 2: 4-Hydroxybenzoate + all-trans-Polyprenyl diphosphate => 4-Hydroxy-3-polyprenylbenzoate. all-trans-Polyprenyl diphosphate + 4-Hydroxybenzoate <=> 4-Hydroxy-3-polyprenylbenzoate + Diphosphate (R05000, EC 2.5.1.39). Catalysed by 4-hydroxybenzoate polyprenyltransferase: ubiA (CJD39_04605).
Step 3: 4-Hydroxy-3-polyprenylbenzoate => 2-Polyprenylphenol. 2-Polyprenylphenol + CO2 <=> 4-Hydroxy-3-polyprenylbenzoate (R04985, EC 4.1.1.98). Catalysed by 4-hydroxy-3-polyprenylbenzoate decarboxylase: CJD39_07025; flavin prenyltransferase: CJD39_04280.
Step 4: 2-Polyprenylphenol => 2-Polyprenyl-6-hydroxyphenol. 2-Polyprenylphenol + NADPH + H+ + Oxygen <=> 2-Polyprenyl-6-hydroxyphenol + NADP+ + H2O (R08768, EC 1.14.13.240). Catalysed by 2-polyprenylphenol 6-hydroxylase: CJD39_01800.
Step 5: 2-Polyprenyl-6-hydroxyphenol => 2-Polyprenyl-6-methoxyphenol. 2-Polyprenyl-6-hydroxyphenol + S-Adenosyl-L-methionine <=> 2-Polyprenyl-6-methoxyphenol + S-Adenosyl-L-homocysteine (R08769, EC 2.1.1.222). Catalysed by 2-polyprenyl-6-hydroxyphenyl methylase / 3-demethylubiquinone-9 3-methyltransferase: CJD39_02205.
Step 6: 2-Polyprenyl-6-methoxyphenol => 2-Methoxy-6-all-trans-polyprenyl-1,4-benzoquinol. Reaction R12658.
Step 7: 2-Methoxy-6-all-trans-polyprenyl-1,4-benzoquinol => 5-Methoxy-2-methyl-3-(all-trans-polyprenyl)benzene-1,4-diol. S-Adenosyl-L-methionine + 2-Methoxy-6-all-trans-polyprenyl-1,4-benzoquinol <=> S-Adenosyl-L-homocysteine + 5-Methoxy-2-methyl-3-(all-trans-polyprenyl)benzene-1,4-diol (R09737, EC 2.1.1.201). Catalysed by demethylmenaquinone methyltransferase / 2-methoxy-6-polyprenyl-1,4-benzoquinol methylase: CJD39_10570.
Step 8: 5-Methoxy-2-methyl-3-(all-trans-polyprenyl)benzene-1,4-diol => 3-Demethylubiquinol. 5-Methoxy-2-methyl-3-(all-trans-polyprenyl)benzene-1,4-diol + Reduced acceptor + Oxygen <=> 3-Demethylubiquinol + Acceptor + H2O (R12067, EC 1.14.99.60). Catalysed by 3-demethoxyubiquinol 3-hydroxylase: ubiF (CJD39_09810).
Step 9: 3-Demethylubiquinol => Ubiquinol. S-Adenosyl-L-methionine + 3-Demethylubiquinol <=> S-Adenosyl-L-homocysteine + Ubiquinol (R12657, EC 2.1.1.64). Catalysed by 2-polyprenyl-6-hydroxyphenyl methylase / 3-demethylubiquinone-9 3-methyltransferase: CJD39_02205.

Further reactions:
Phylloquinone => Phylloquinol. Phylloquinone + NADH + H+ <=> Phylloquinol + NAD+ (R03816, EC 1.6.5.2). Catalysed by NAD(P)H dehydrogenase (quinone): CJD39_08260.
Links 2-Polyprenyl-3-methyl-6-methoxy-1,4-benzoquinone and 2-Polyprenyl-3-methyl-5-hydroxy-6-methoxy-1,4-benzoquinone. 2-Polyprenyl-3-methyl-6-methoxy-1,4-benzoquinone + Reduced acceptor + Oxygen <=> 2-Polyprenyl-3-methyl-5-hydroxy-6-methoxy-1,4-benzoquinone + Acceptor + H2O (R08775, EC 1.14.13.-). Catalysed by 3-demethoxyubiquinol 3-hydroxylase: ubiF.
Menaquinone => Menaquinol. Menaquinone + H+ + NADH <=> Menaquinol + NAD+ (R02964, EC 1.6.5.2). Catalysed by NAD(P)H dehydrogenase (quinone): CJD39_08260.
2-Polyprenyl-6-methoxy-1,4-benzoquinone + S-Adenosyl-L-methionine <=> 2-Polyprenyl-3-methyl-6-methoxy-1,4-benzoquinone + S-Adenosyl-L-homocysteine (R08774). Catalysed by demethylmenaquinone methyltransferase / 2-methoxy-6-polyprenyl-1,4-benzoquinol methylase: CJD39_10570.

Modules complete in this genome:
Menaquinone biosynthesis, chorismate (+ polyprenyl-PP) => menaquinol (M00116)
Ubiquinone biosynthesis, prokaryotes, chorismate (+ polyprenyl-PP) => ubiquinol (M00117)
